MapMan bin: Protein translocation > mitochondrion > outer mitochondrion membrane SAM insertion system
Species: Arabidopsis thaliana
Database: MapMan bin assignment (MapMan store resource 532)
Identifier: 23.2.3
Parent bin: Protein translocation > mitochondrion
Child terms with annotated genes: Protein translocation > mitochondrion > outer mitochondrion membrane SAM insertion system > component SAM/Tob55 (2); Protein translocation > mitochondrion > outer mitochondrion membrane SAM insertion system > component Metaxin (1)

Protein translocation > mitochondrion > outer mitochondrion membrane SAM insertion system > component SAM/Tob55 (2):
AT3G11070, AT5G05520

Protein translocation > mitochondrion > outer mitochondrion membrane SAM insertion system > component Metaxin (1):
AT2G19080
